7,8-dihydroneopterin triphosphate biosynthesis in Chitinimonas taiwanensis DSM 18899

Class: Cofactor biosynthesis. Proteins placed by automatic annotation (unreviewed entries).

Sub-pathway: 7,8-dihydroneopterin triphosphate from GTP
Step 1 of 1: GTP cyclohydrolase I (EC 3.5.4.16). Genes: SAMN02745887_00958 (A0A1K2HB27)
  GTP + H2O = 7,8-dihydroneopterin 3'-triphosphate + formate + H(+) [RHEA:17473]
